Molybdopterin biosynthesis in Mizuhopecten yessoensis

Class: Cofactor biosynthesis. Proteins placed by automatic annotation (unreviewed entries).

Member: cyclic pyranopterin monophosphate synthase (EC 4.6.1.17); GTP 3',8-cyclase (EC 4.1.99.22). Genes: KP79_PYT10633 (A0A210PP57)
  (8S)-3',8-cyclo-7,8-dihydroguanosine 5'-triphosphate = cyclic pyranopterin phosphate + diphosphate [RHEA:49580]
  GTP + AH2 + S-adenosyl-L-methionine = (8S)-3',8-cyclo-7,8-dihydroguanosine 5'-triphosphate + 5'-deoxyadenosine + L-methionine + A + H(+) [RHEA:49576]
